L-lysine biosynthesis via DAP pathway in Thalassospira lohafexi

Class: Amino-acid biosynthesis. Proteins placed by automatic annotation (unreviewed entries).

Sub-pathway: (S)-tetrahydrodipicolinate from L-aspartate
Step 1 of 4: aspartate kinase (EC 2.7.2.4). Genes: COO92_03495 (A0A2N3LC83)
  L-aspartate + ATP = 4-phospho-L-aspartate + ADP [RHEA:23776]
Step 2 of 4: aspartate-semialdehyde dehydrogenase (EC 1.2.1.11). Genes: asd (COO92_14195, A0A2N3L517), asd (COO92_07035, A0A2N3L729)
  L-aspartate 4-semialdehyde + phosphate + NADP(+) = 4-phospho-L-aspartate + NADPH + H(+) [RHEA:24284]
Step 3 of 4: 4-hydroxy-tetrahydrodipicolinate synthase (EC 4.3.3.7). Genes: dapA (COO92_13130, A0A2N3L4F8), dapA (COO92_05790, A0A2N3LAI5)
  L-aspartate 4-semialdehyde + pyruvate = (2S,4S)-4-hydroxy-2,3,4,5-tetrahydrodipicolinate + H2O + H(+) [RHEA:34171]
Step 4 of 4: 4-hydroxy-tetrahydrodipicolinate reductase (EC 1.17.1.8). Genes: dapB (COO92_09190, A0A2N3L8G4)
  (S)-2,3,4,5-tetrahydrodipicolinate + NAD(+) + H2O = (2S,4S)-4-hydroxy-2,3,4,5-tetrahydrodipicolinate + NADH + H(+) [RHEA:35323]
  (S)-2,3,4,5-tetrahydrodipicolinate + NADP(+) + H2O = (2S,4S)-4-hydroxy-2,3,4,5-tetrahydrodipicolinate + NADPH + H(+) [RHEA:35331]

Sub-pathway: LL-2,6-diaminopimelate from (S)-tetrahydrodipicolinate (succinylase route)
Step 1 of 3: 2,3,4,5-tetrahydropyridine-2,6-dicarboxylate N-succinyltransferase (EC 2.3.1.117). Genes: dapD (COO92_07175, A0A2N3L755)
  (S)-2,3,4,5-tetrahydrodipicolinate + succinyl-CoA + H2O = (S)-2-succinylamino-6-oxoheptanedioate + CoA [RHEA:17325]
Step 3 of 3: succinyl-diaminopimelate desuccinylase (EC 3.5.1.18). Genes: dapE (COO92_07180, A0A2N3L7H3)
  N-succinyl-(2S,6S)-2,6-diaminopimelate + H2O = (2S,6S)-2,6-diaminopimelate + succinate [RHEA:22608]

Sub-pathway: DL-2,6-diaminopimelate from LL-2,6-diaminopimelate
Step 1 of 1: diaminopimelate epimerase (EC 5.1.1.7). Genes: dapF (COO92_14060, A0A2N3L4Z9)
  (2S,6S)-2,6-diaminopimelate = meso-2,6-diaminopimelate [RHEA:15393]

Sub-pathway: L-lysine from DL-2,6-diaminopimelate
Step 1 of 1: diaminopimelate decarboxylase (EC 4.1.1.20). Genes: lysA (COO92_00435, A0A2N3LAY5)
  meso-2,6-diaminopimelate + H(+) = L-lysine + CO2 [RHEA:15101]
